Organism: Desulfobulbus oligotrophicus. Proteins placed by automatic annotation (unreviewed entries).

Member: demethylmenaquinone methyltransferase (EC 2.1.1.163). Genes: menG (HP555_10440, A0A7T5VG48)
  a 2-demethylmenaquinol + S-adenosyl-L-methionine = a menaquinol + S-adenosyl-L-homocysteine + H(+) [RHEA:42640]

Pathway: ubiquinone biosynthesis (cofactor biosynthesis) in Desulfobulbus oligotrophicus.
